Organism: Carpediemonas membranifera. Proteins placed by automatic annotation (unreviewed entries).

Sub-pathway: alpha-D-mannose 1-phosphate from D-fructose 6-phosphate
Step 1 of 2: mannose-6-phosphate isomerase (EC 5.3.1.8). Genes: J8273_8300 (A0A8J6ARD8), J8273_1247 (A0A8J6BH37)
  D-mannose 6-phosphate = D-fructose 6-phosphate [RHEA:12356]
Step 2 of 2: phosphomannomutase (EC 5.4.2.8). Genes: J8273_2074 (A0A8J6AX51)
  alpha-D-mannose 1-phosphate = D-mannose 6-phosphate [RHEA:11140]

Pathway: GDP-alpha-D-mannose biosynthesis (nucleotide-sugar biosynthesis) in Carpediemonas membranifera.
